Protoporphyrin-IX biosynthesis in Leptospira hartskeerlii

Class: Porphyrin-containing compound metabolism. Proteins placed by automatic annotation (unreviewed entries).

Sub-pathway: 5-aminolevulinate from L-glutamyl-tRNA(Glu)
Step 2 of 2: glutamate-1-semialdehyde 2,1-aminomutase (EC 5.4.3.8). Genes: hemL (CH357_14030, A0A2M9XAH7)
  (S)-4-amino-5-oxopentanoate = 5-aminolevulinate [RHEA:14265]

Sub-pathway: coproporphyrinogen-III from 5-aminolevulinate
Step 1 of 4: porphobilinogen synthase (EC 4.2.1.24). Genes: CH357_14025 (A0A2M9XAH8)
  2 5-aminolevulinate = porphobilinogen + 2 H2O + H(+) [RHEA:24064]

Sub-pathway: protoporphyrinogen-IX from coproporphyrinogen-III (AdoMet route)
Step 1 of 1: coproporphyrinogen dehydrogenase (EC 1.3.98.3). Genes: hemN (CH357_14050, A0A2M9XAJ3)
  coproporphyrinogen III + 2 S-adenosyl-L-methionine = protoporphyrinogen IX + 2 5'-deoxyadenosine + 2 L-methionine + 2 CO2 [RHEA:15425]
